Purine nucleoside salvage in Paenirhodobacter huangdaonensis

Class: Purine metabolism. Proteins placed by automatic annotation (unreviewed entries).

Other members. Genes: EOW66_07490 (A0A3S3M0J3)
